One subsystem of AGORA2 Eggerthella lenta HGA1, a genome-scale metabolic model of Eggerthella lenta HGA1, version 2.01: 10 reactions and 10 genes.

1. DUTP Diphosphatase, EC 3.6.1.-, 3.6.1.23, 3.6.1.9
   dUTP + Water => dUMP + proton + Diphosphate  (cytosol)
   Genes: (Eggerthella_lenta_HGA1.CDS.1615 or Eggerthella_lenta_HGA1.CDS.1615_CDS) or (Eggerthella_lenta_HGA1.CDS.1251_CDS or Eggerthella_lenta_HGA1.CDS.1251)
   Rhea 10251; KEGG R02100; MetaNetX MNXR97822

2. 5-Nucleotidase (dUMP), EC 3.1.3.5, 3.1.3.89
   dUMP + Water => Deoxyuridine + hydrogenphosphate  (cytosol)
   Genes: Eggerthella_lenta_HGA1.CDS.2810_CDS or Eggerthella_lenta_HGA1.CDS.2810
   Rhea 29358; KEGG R02102; MetaNetX MNXR102028

3. 5-Nucleotidase (UMP), EC 3.1.3.5
   Water + UMP => hydrogenphosphate + Uridine  (cytosol)
   Genes: Eggerthella_lenta_HGA1.CDS.2810 or Eggerthella_lenta_HGA1.CDS.2810_CDS
   Rhea 29362; KEGG R00963; MetaNetX MNXR102032

4. 5-Nucleotidase (dCMP), EC 3.1.3.5, 3.1.3.89
   dCMP + Water => Deoxycytidine + hydrogenphosphate  (cytosol)
   Genes: Eggerthella_lenta_HGA1.CDS.2810_CDS or Eggerthella_lenta_HGA1.CDS.2810
   Rhea 29366; KEGG R01664; MetaNetX MNXR102033

5. Deoxycytidine Deaminase, EC 3.5.4.5
   Deoxycytidine + Water + proton => Deoxyuridine + Ammonium  (cytosol)
   Genes: Eggerthella_lenta_HGA1.CDS.707_CDS or Eggerthella_lenta_HGA1.CDS.707
   Rhea 13436; KEGG R02485; MetaNetX MNXR97207

6. 5-Nucleotidase (CMP), EC 3.1.3.5, 3.1.3.91
   CMP + Water => Cytidine + hydrogenphosphate  (cytosol)
   Genes: Eggerthella_lenta_HGA1.CDS.2810 or Eggerthella_lenta_HGA1.CDS.2810_CDS
   Rhea 29370; KEGG R00511; MetaNetX MNXR102034

7. Cytidine Deaminase, EC 3.5.4.5
   Cytidine + Water + proton => Ammonium + Uridine  (cytosol)
   Genes: Eggerthella_lenta_HGA1.CDS.707_CDS or Eggerthella_lenta_HGA1.CDS.707
   Rhea 16072; KEGG R01878; MetaNetX MNXR97039

8. 5-Nucleotidase (dTMP), EC 3.1.3.35, 3.1.3.5, 3.1.3.89
   dTMP + Water => hydrogenphosphate + Thymidine  (cytosol)
   Genes: Eggerthella_lenta_HGA1.CDS.2810_CDS or Eggerthella_lenta_HGA1.CDS.2810
   Rhea 11083; KEGG R01569; MetaNetX MNXR102035

9. 5, 6-Dihydrouracil:NAD+ Oxidoreductase, EC 1.3.1.1
   5,6-dihydrouracil + Nicotinamide adenine dinucleotide => proton + Nicotinamide adenine dinucleotide - reduced + uracil  (cytosol)
   Genes: Eggerthella_lenta_HGA1.CDS.2157 or Eggerthella_lenta_HGA1.CDS.2157_CDS
   MetaNetX MNXR5810

10. 5, 6-Dihydrothymine:NAD+ Oxidoreductase, EC 1.3.1.1
   proton + Nicotinamide adenine dinucleotide - reduced + Thymine => 5,6-dihydrothymine + Nicotinamide adenine dinucleotide  (cytosol)
   Genes: Eggerthella_lenta_HGA1.CDS.2157 or Eggerthella_lenta_HGA1.CDS.2157_CDS
   KEGG R01414; MetaNetX MNXR105323

Genes: Eggerthella_lenta_HGA1.CDS.707_CDS, Eggerthella_lenta_HGA1.CDS.707, Eggerthella_lenta_HGA1.CDS.1615, Eggerthella_lenta_HGA1.CDS.1615_CDS, Eggerthella_lenta_HGA1.CDS.1251_CDS, Eggerthella_lenta_HGA1.CDS.1251, Eggerthella_lenta_HGA1.CDS.2810_CDS, Eggerthella_lenta_HGA1.CDS.2810, Eggerthella_lenta_HGA1.CDS.2157, Eggerthella_lenta_HGA1.CDS.2157_CDS

Subsystem: Pyrimidine catabolism